MapMan bin: Chromatin organisation > nucleosome remodeling > other chromatin remodeling activities > SSO1653-like group
Species: Selaginella moellendorffii
Database: MapMan bin assignment (PLAZA 5.0)
Identifier: 12.4.8.2
Parent bin: Chromatin organisation > nucleosome remodeling > other chromatin remodeling activities
Child terms with annotated genes: Chromatin organisation > nucleosome remodeling > other chromatin remodeling activities > SSO1653-like group > chromatin remodeling factor (SHPRH) (4); Chromatin organisation > nucleosome remodeling > other chromatin remodeling activities > SSO1653-like group > chromatin remodeling factor (Mot1) (1); Chromatin organisation > nucleosome remodeling > other chromatin remodeling activities > SSO1653-like group > chromatin remodeling factor (ERCC6) (3)

Chromatin organisation > nucleosome remodeling > other chromatin remodeling activities > SSO1653-like group > chromatin remodeling factor (SHPRH) (4):
SMO140G0092 SMO361G0687 SMO338G0037 SMO351G0460

Chromatin organisation > nucleosome remodeling > other chromatin remodeling activities > SSO1653-like group > chromatin remodeling factor (Mot1) (1):
SMO223G0022

Chromatin organisation > nucleosome remodeling > other chromatin remodeling activities > SSO1653-like group > chromatin remodeling factor (ERCC6) (3):
- SMO011G0002
- SMO146G0288
- SMO147G0241
